GMP biosynthesis in Paracoccus chinensis

Class: Purine metabolism. Proteins placed by automatic annotation (unreviewed entries).

Sub-pathway: GMP from XMP (L-Gln route)
Step 1 of 1: GMP synthase (glutamine-hydrolyzing) (EC 6.3.5.2). Genes: guaA (SAMN04487971_10897, A0A1G9IRR2)
  XMP + L-glutamine + ATP + H2O = GMP + L-glutamate + AMP + diphosphate + 2 H(+) [RHEA:11680]
